# Akr1d1
Organism: Mus musculus (translated from human by orthology)
Identifier: Q8VCX1
Protein name: Aldo-keto reductase family 1 member D1

Regulation collected from pathway and interaction resources:
1. Foxp3 (Forkhead box protein P3) regulates transcription of Akr1d1 [HTRIdb; PMID 20554955]